A KEGG organism pathway
Organism: Streptococcus acidominimus (Prokaryotes > Bacteria > Bacilli > Streptococcus)
Derived from the reference map by orthology, which does not show that the pathway is active here.

[Reactions]
  Carbamoyl phosphate => Carbamate. ATP + Carbamate <=> ADP + Carbamoyl phosphate (R01395, EC 2.7.2.2). Catalysed by carbamate kinase: arcC1 (SAME_00448).
  Ammonia => L-Glutamine. ATP + L-Glutamate + Ammonia <=> ADP + Orthophosphate + L-Glutamine (R00253, EC 6.3.1.2). Catalysed by glutamine synthetase: glnA (SAME_00269).
  L-Glutamate <=> Ammonia. L-Glutamate + NADP+ + H2O <=> 2-Oxoglutarate + Ammonia + NADPH + H+ (R00248, EC 1.4.1.4). Catalysed by glutamate dehydrogenase (NADP+): gdhA (SAME_01500).
  CO2 => HCO3-. HCO3- + H+ <=> CO2 + H2O (R10092, EC 4.2.1.1). Catalysed by carbonic anhydrase: SAME_00193.

Name of this pathway: Nitrogen metabolism - Streptococcus acidominimus
KEGG pathway saco00910
Class: Metabolism > Energy metabolism
